# Fluorobenzoate degradation - Thauera aromatica
KEGG pathway tak00364
Organism: Thauera aromatica (Prokaryotes > Bacteria > Betaproteobacteria > Thauera)
Derived from the reference map by orthology, which does not show that the pathway is active here.
Only part of this genome's gene assignments is listed here.
Class: Metabolism > Xenobiotics biodegradation and metabolism

[Reactions]
5-Fluoromuconolactone => 2-Maleylacetate. 5-Fluoromuconolactone + H2O <=> 2-Maleylacetate + Hydrofluoric acid (R08120, EC 3.1.1.45). Catalysed by carboxymethylenebutenolidase: Tharo_2899.
4-Fluoromuconolactone => 2-Maleylacetate. 4-Fluoromuconolactone + H2O <=> 2-Maleylacetate + Hydrofluoric acid (R08121, EC 3.1.1.45). Catalysed by carboxymethylenebutenolidase: Tharo_2899.
